AMP biosynthesis via de novo pathway in Moellerella wisconsensis ATCC 35017

Class: Purine metabolism. Proteins placed by automatic annotation (unreviewed entries).

Sub-pathway: AMP from IMP
Step 1 of 2: adenylosuccinate synthase (EC 6.3.4.4). Genes: purA (M992_0379, A0A0N0Z9J5)
  IMP + L-aspartate + GTP = N(6)-(1,2-dicarboxyethyl)-AMP + GDP + phosphate + 2 H(+) [RHEA:15753]
Step 2 of 2: adenylosuccinate lyase (EC 4.3.2.2). Genes: M992_1747 (A0A0N0I9Z1)
  (2S)-2-[5-amino-1-(5-phospho-beta-D-ribosyl)imidazole-4-carboxamido]succinate = 5-amino-1-(5-phospho-beta-D-ribosyl)imidazole-4-carboxamide + fumarate [RHEA:23920]
  N(6)-(1,2-dicarboxyethyl)-AMP = fumarate + AMP [RHEA:16853]
